Galactose metabolism - Corynebacterium simulans
KEGG pathway csp00052
Organism: Corynebacterium simulans (Prokaryotes > Bacteria > Actinomycetota > Corynebacterium)
Projected from a reference pathway through KEGG orthologs, so not all of it need apply to this organism.
Class: Metabolism > Carbohydrate metabolism

Galactose degradation, Leloir pathway, galactose => alpha-D-glucose-1P (module M00632, complete in this genome):
1) D-Galactose <=> alpha-D-Galactose (R10619, EC 5.1.3.3). Catalysed by aldose 1-epimerase: WM42_0782.
2) alpha-D-Galactose => alpha-D-Galactose 1-phosphate. ATP + alpha-D-Galactose <=> ADP + alpha-D-Galactose 1-phosphate (R01092, EC 2.7.1.6). Catalysed by galactokinase: galK (WM42_0778), WM42_2216.
3) alpha-D-Galactose 1-phosphate + UDP-glucose <=> UDP-alpha-D-galactose + D-Glucose 1-phosphate. UDP-glucose + alpha-D-Galactose 1-phosphate <=> D-Glucose 1-phosphate + UDP-alpha-D-galactose (R00955, EC 2.7.7.12). Catalysed by UDPglucose--hexose-1-phosphate uridylyltransferase: galT (WM42_0779).
4) UDP-alpha-D-galactose <=> UDP-glucose. UDP-glucose <=> UDP-alpha-D-galactose (R00291, EC 5.1.3.2). Catalysed by UDP-glucose 4-epimerase: galE (WM42_2482).

Further reactions:
  UDP-alpha-D-galactose <=> UDP-alpha-D-galactofuranose (R00505, EC 5.4.99.9). Catalysed by UDP-galactopyranose mutase: glf (WM42_1630).
  D-Tagatose 6-phosphate <=> D-Tagatose 1,6-bisphosphate. D-Tagatose 6-phosphate + ATP <=> D-Tagatose 1,6-bisphosphate + ADP (R03236, EC 2.7.1.11). Catalysed by ATP-dependent phosphofructokinase / diphosphate-dependent phosphofructokinase: pfkA (WM42_0243).
  alpha-D-Glucose <=> alpha-D-Glucose 6-phosphate. ATP + alpha-D-Glucose <=> ADP + alpha-D-Glucose 6-phosphate (R01786, EC 2.7.1.2). Catalysed by glucokinase: WM42_2258.
  Sucrose => D-Glucose + D-Fructose. Sucrose + H2O <=> D-Fructose + D-Glucose (R00801, EC 3.2.1.26). Catalysed by beta-fructofuranosidase: WM42_0374, WM42_0948.
  Raffinose => Melibiose. Raffinose + H2O <=> Melibiose + D-Fructose (R02410, EC 3.2.1.26). Catalysed by beta-fructofuranosidase: WM42_0374, WM42_0948.
  Stachyose => D-Gal alpha 1->6D-Gal alpha 1->6D-Glucose. Stachyose + H2O <=> D-Gal alpha 1->6D-Gal alpha 1->6D-Glucose + D-Fructose (R03635, EC 3.2.1.26). Catalysed by beta-fructofuranosidase: WM42_0374, WM42_0948.
  D-Glucose 1-phosphate <=> UDP-glucose. UTP + D-Glucose 1-phosphate <=> Diphosphate + UDP-glucose (R00289, EC 2.7.7.9). Catalysed by UTP--glucose-1-phosphate uridylyltransferase: WM42_0532.
  D-Glucose 1-phosphate <=> alpha-D-Glucose 6-phosphate (R00959, EC 5.4.2.2). Catalysed by phosphoglucomutase: pgm (WM42_1894).

Compounds on the reference map, across all species:
UDP-glucose; D-Glucose; UDP-alpha-D-galactose; D-Fructose 6-phosphate; Sucrose; D-Fructose; D-Glucose 1-phosphate; Glycerone phosphate; Glycerol; D-Glyceraldehyde 3-phosphate; D-Galactose; myo-Inositol; D-Mannose; Lactose; alpha-D-Glucose; alpha-D-Galactose 1-phosphate; Raffinose; D-Glyceraldehyde; alpha-D-Glucose 6-phosphate; D-Sorbitol; D-Tagatose; D-Galactonate; alpha-D-Galactose; D-Tagatose 6-phosphate; D-Galactose 6-phosphate; N-Acetyl-D-galactosamine; 2-Dehydro-3-deoxy-D-galactonate; alpha-D-Galactosyl-(1->3)-1D-myo-inositol; 2-Dehydro-3-deoxy-6-phospho-D-galactonate; Stachyose; Galactitol; D-Galactosamine; D-Galactono-1,5-lactone; D-Galactono-1,4-lactone; UDP-alpha-D-galactofuranose; D-Tagatose 1,6-bisphosphate; Lactose 6'-phosphate; Melibiitol; Epimelibiose; 3-beta-D-Galactosyl-sn-glycerol; Melibiose; D-Gal alpha 1->6D-Gal alpha 1->6D-Glucose; Galactan; Galactitol 1-phosphate; N-Acetyl-D-galactosamine 6-phosphate; D-Galactosamine 6-phosphate

Modules complete in this genome:
  Galactose degradation, Leloir pathway, galactose => alpha-D-glucose-1P (M00632)
  UDP-Gal biosynthesis, Gal => UDP-Gal (M00554)
  UDP-Galf biosynthesis, UDP-Glc => UDP-Galf (M01004)

Related pathways:
  Glycolysis / Gluconeogenesis; Pentose phosphate pathway; Pentose and glucuronate interconversions; Fructose and mannose metabolism; Amino sugar and nucleotide sugar metabolism
